Organism: Zunongwangia profunda SM-A87, genome GCF_000023465.1 (Bacteroidota); 1 of 2 orthologous groups of one pathway present.

- AsnB, Asparagine synthetase B (glutamine-hydrolyzing) (COG0367; EC 6.3.5.4): ZPR_RS01120 (WP_013069743.1, 552 aa), ZPR_RS05325 (WP_013070609.1, 575 aa), ZPR_RS05410 (WP_013070627.1, 627 aa)
  L-aspartate + L-glutamine + ATP + H2O = L-asparagine + L-glutamate + AMP + diphosphate + H(+)
Not found in this genome: AsnA (COG2502)

Pathway or system: Asparagine biosynthesis.
